FMN biosynthesis in Nocardioides marinisabuli

Class: Cofactor biosynthesis. Proteins placed by automatic annotation (unreviewed entries).

Sub-pathway: FMN from riboflavin (ATP route)
Step 1 of 1: riboflavin kinase (EC 2.7.1.26); FAD synthase (EC 2.7.7.2). Genes: BKA08_002637 (A0A7Y9F2M3)
  riboflavin + ATP = FMN + ADP + H(+) [RHEA:14357]
  FMN + ATP + H(+) = FAD + diphosphate [RHEA:17237]
